Organism: Brettanomyces naardenensis. Proteins placed by automatic annotation (unreviewed entries).

Sub-pathway: AMP from IMP
Step 1 of 2: adenylosuccinate synthase (EC 6.3.4.4). Genes: BRENAR_LOCUS4592 (A0A448YSI2)
  IMP + L-aspartate + GTP = N(6)-(1,2-dicarboxyethyl)-AMP + GDP + phosphate + 2 H(+) [RHEA:15753]
Step 2 of 2: adenylosuccinate lyase (EC 4.3.2.2). Genes: BRENAR_LOCUS3620 (A0A448YPM5)
  (2S)-2-[5-amino-1-(5-phospho-beta-D-ribosyl)imidazole-4-carboxamido]succinate = 5-amino-1-(5-phospho-beta-D-ribosyl)imidazole-4-carboxamide + fumarate [RHEA:23920]
  N(6)-(1,2-dicarboxyethyl)-AMP = fumarate + AMP [RHEA:16853]

Pathway: AMP biosynthesis via de novo pathway (purine metabolism) in Brettanomyces naardenensis.
